Pathway: Cationic antimicrobial peptide (CAMP) resistance - Paracoccus homiensis
KEGG pathway phoi01503
Organism: Paracoccus homiensis (Prokaryotes > Bacteria > Alphaproteobacteria > Paracoccus)
The steps and any description are KEGG's general ones. This genome's genes are matched to them by orthology.
Only part of this genome's gene assignments is listed here.
Class: Human Diseases > Drug resistance: antimicrobial

[Interactions and regulation (reference wiring, genes placed by orthology)]
* lpxA activates KDO2-lipid A.

[Genes]
* lpxA (ACLISE_08245): UDP-N-acetylglucosamine acyltransferase [K00677; EC 2.3.1.129]
* ACLISE_05175: N-acetylmuramoyl-L-alanine amidase [K01448; EC 3.5.1.28]
* ACLISE_08125: efflux RND transporter periplasmic adaptor subunit [K03585]
